Pathway: Ubiquinone and other terpenoid-quinone biosynthesis - Rouxiella badensis subsp. acadiensis
KEGG pathway rbad00130
Organism: Rouxiella badensis subsp. acadiensis (Prokaryotes > Bacteria > Enterobacteria > Rouxiella)
Derived from the reference map by orthology, which does not show that the pathway is active here.
Class: Metabolism > Metabolism of cofactors and vitamins

[Ubiquinone biosynthesis, prokaryotes, chorismate (+ polyprenyl-PP) => ubiquinol (module M00117, complete in this genome)]
1) Chorismate <=> 4-Hydroxybenzoate. 4-Hydroxybenzoate + Pyruvate <=> Chorismate (R01302, EC 4.1.3.40). Catalysed by chorismate lyase: ubiC (H2866_09640).
2) 4-Hydroxybenzoate + all-trans-Polyprenyl diphosphate => 4-Hydroxy-3-polyprenylbenzoate. all-trans-Polyprenyl diphosphate + 4-Hydroxybenzoate <=> 4-Hydroxy-3-polyprenylbenzoate + Diphosphate (R05000, EC 2.5.1.39). Catalysed by 4-hydroxybenzoate polyprenyltransferase: ubiA (H2866_09645).
3) 4-Hydroxy-3-polyprenylbenzoate => 2-Polyprenylphenol. 2-Polyprenylphenol + CO2 <=> 4-Hydroxy-3-polyprenylbenzoate (R04985, EC 4.1.1.98). Catalysed by 4-hydroxy-3-polyprenylbenzoate decarboxylase: ubiD (H2866_09305); flavin prenyltransferase: H2866_00935, H2866_01635, H2866_05695.
4) 2-Polyprenylphenol => 2-Polyprenyl-6-hydroxyphenol. 2-Polyprenylphenol + NADPH + H+ + Oxygen <=> 2-Polyprenyl-6-hydroxyphenol + NADP+ + H2O (R08768, EC 1.14.13.240). Catalysed by 2-polyprenylphenol 6-hydroxylase: ubiI (H2866_04625).
5) 2-Polyprenyl-6-hydroxyphenol => 2-Polyprenyl-6-methoxyphenol. 2-Polyprenyl-6-hydroxyphenol + S-Adenosyl-L-methionine <=> 2-Polyprenyl-6-methoxyphenol + S-Adenosyl-L-homocysteine (R08769, EC 2.1.1.222). Catalysed by 2-polyprenyl-6-hydroxyphenyl methylase / 3-demethylubiquinone-9 3-methyltransferase: ubiG (H2866_01420).
6) 2-Polyprenyl-6-methoxyphenol => 2-Methoxy-6-all-trans-polyprenyl-1,4-benzoquinol. 2-Polyprenyl-6-methoxyphenol + Oxygen <=> 2-Methoxy-6-all-trans-polyprenyl-1,4-benzoquinol + H2O (R12658, EC 1.14.13.-). Catalysed by 2-octaprenyl-6-methoxyphenol hydroxylase: ubiH (H2866_04630).
7) 2-Methoxy-6-all-trans-polyprenyl-1,4-benzoquinol => 5-Methoxy-2-methyl-3-(all-trans-polyprenyl)benzene-1,4-diol. S-Adenosyl-L-methionine + 2-Methoxy-6-all-trans-polyprenyl-1,4-benzoquinol <=> S-Adenosyl-L-homocysteine + 5-Methoxy-2-methyl-3-(all-trans-polyprenyl)benzene-1,4-diol (R09737, EC 2.1.1.201). Catalysed by demethylmenaquinone methyltransferase / 2-methoxy-6-polyprenyl-1,4-benzoquinol methylase: ubiE (H2866_09260).
8) 5-Methoxy-2-methyl-3-(all-trans-polyprenyl)benzene-1,4-diol => 3-Demethylubiquinol. 5-Methoxy-2-methyl-3-(all-trans-polyprenyl)benzene-1,4-diol + Reduced acceptor + Oxygen <=> 3-Demethylubiquinol + Acceptor + H2O (R12067, EC 1.14.99.60). Catalysed by 3-demethoxyubiquinol 3-hydroxylase: ubiF (H2866_13315).
9) 3-Demethylubiquinol => Ubiquinol. S-Adenosyl-L-methionine + 3-Demethylubiquinol <=> S-Adenosyl-L-homocysteine + Ubiquinol (R12657, EC 2.1.1.64). Catalysed by 2-polyprenyl-6-hydroxyphenyl methylase / 3-demethylubiquinone-9 3-methyltransferase: ubiG.

[Ubiquinone biosynthesis, O2-independent, prokaryotes, chorismate (+ polyprenyl-PP) => ubiquinol (module M00989, complete in this genome)]
1) Chorismate <=> 4-Hydroxybenzoate. Reaction R01302 (ubiC), as in step 1 of module M00117.
2) 4-Hydroxybenzoate + all-trans-Polyprenyl diphosphate => 4-Hydroxy-3-polyprenylbenzoate. Reaction R05000 (ubiA), as in step 2 of module M00117.
3) 4-Hydroxy-3-polyprenylbenzoate => 2-Polyprenylphenol. Reaction R04985 (ubiD, H2866_00935, H2866_01635, H2866_05695), as in step 3 of module M00117.
4) 2-Polyprenylphenol => 2-Polyprenyl-6-hydroxyphenol. 2-Polyprenylphenol + Prephenate + Acceptor <=> 2-Polyprenyl-6-hydroxyphenol + Phenylpyruvate + CO2 + Reduced acceptor (R13439, EC 1.97.1.15). Catalysed by 2-(all-trans-polyprenyl)phenol 6-hydroxylase (prephenate) UbiU: H2866_05740; 2-(all-trans-polyprenyl)phenol 6-hydroxylase (prephenate) UbiV: H2866_05745.
5) 2-Polyprenyl-6-hydroxyphenol => 2-Polyprenyl-6-methoxyphenol. Reaction R08769 (ubiG), as in step 5 of module M00117.
6) 2-Polyprenyl-6-methoxyphenol => 2-Methoxy-6-all-trans-polyprenyl-1,4-benzoquinol. 2-Polyprenyl-6-methoxyphenol + Prephenate + Acceptor <=> 2-Methoxy-6-all-trans-polyprenyl-1,4-benzoquinol + Phenylpyruvate + CO2 + Reduced acceptor (R13440, EC 1.97.1.15). Catalysed by 2-(all-trans-polyprenyl)phenol 6-hydroxylase (prephenate) UbiU: H2866_05740; 2-(all-trans-polyprenyl)phenol 6-hydroxylase (prephenate) UbiV: H2866_05745.
7) 2-Methoxy-6-all-trans-polyprenyl-1,4-benzoquinol => 5-Methoxy-2-methyl-3-(all-trans-polyprenyl)benzene-1,4-diol. Reaction R09737 (ubiE), as in step 7 of module M00117.
8) 5-Methoxy-2-methyl-3-(all-trans-polyprenyl)benzene-1,4-diol => 3-Demethylubiquinol. 5-Methoxy-2-methyl-3-(all-trans-polyprenyl)benzene-1,4-diol + Prephenate + Acceptor <=> 3-Demethylubiquinol + Phenylpyruvate + CO2 + Reduced acceptor (R13441, EC 1.97.1.15). Catalysed by 2-(all-trans-polyprenyl)phenol 6-hydroxylase (prephenate) UbiU: H2866_05740; 2-(all-trans-polyprenyl)phenol 6-hydroxylase (prephenate) UbiV: H2866_05745.
9) 3-Demethylubiquinol => Ubiquinol. Reaction R12657 (ubiG), as in step 9 of module M00117.

[Further reactions]
* Chorismate <=> Isochorismate (R01717, EC 5.4.4.2). Catalysed by isochorismate synthase: H2866_06250.
* 1,4-Dihydroxy-2-naphthoyl-CoA => 1,4-Dihydroxy-2-naphthoate. 1,4-Dihydroxy-2-naphthoyl-CoA + H2O <=> 1,4-Dihydroxy-2-naphthoate + CoA (R07262, EC 3.1.2.28). Catalysed by 1,4-dihydroxy-2-naphthoyl-CoA hydrolase: H2866_16000.
* Demethylmenaquinol => Menaquinol. Demethylmenaquinol + S-Adenosyl-L-methionine <=> Menaquinol + S-Adenosyl-L-homocysteine (R09736, EC 2.1.1.163). Catalysed by demethylmenaquinone methyltransferase / 2-methoxy-6-polyprenyl-1,4-benzoquinol methylase: ubiE.
* Phylloquinone => Phylloquinol. Phylloquinone + NADH + H+ <=> Phylloquinol + NAD+ (R03816, EC 1.6.5.2). Catalysed by NAD(P)H dehydrogenase (quinone): H2866_02650; NAD(P)H dehydrogenase (quinone): wrbA (H2866_07315); NAD(P)H dehydrogenase (quinone): H2866_00825.
* Links 2-Polyprenyl-3-methyl-6-methoxy-1,4-benzoquinone and 2-Polyprenyl-3-methyl-5-hydroxy-6-methoxy-1,4-benzoquinone. 2-Polyprenyl-3-methyl-6-methoxy-1,4-benzoquinone + Reduced acceptor + Oxygen <=> 2-Polyprenyl-3-methyl-5-hydroxy-6-methoxy-1,4-benzoquinone + Acceptor + H2O (R08775, EC 1.14.13.-). Catalysed by 3-demethoxyubiquinol 3-hydroxylase: ubiF.
* Menaquinone => Menaquinol. Menaquinone + H+ + NADH <=> Menaquinol + NAD+ (R02964, EC 1.6.5.2). Catalysed by NAD(P)H dehydrogenase (quinone): H2866_02650; NAD(P)H dehydrogenase (quinone): wrbA; NAD(P)H dehydrogenase (quinone): H2866_00825.
* 2-Polyprenyl-6-methoxyphenol + Oxygen <=> 2-Polyprenyl-6-methoxy-1,4-benzoquinone + H2O (R08773, EC 1.14.13.-). Catalysed by 2-octaprenyl-6-methoxyphenol hydroxylase: ubiH.
* 2-Polyprenyl-6-methoxy-1,4-benzoquinone + S-Adenosyl-L-methionine <=> 2-Polyprenyl-3-methyl-6-methoxy-1,4-benzoquinone + S-Adenosyl-L-homocysteine (R08774). Catalysed by demethylmenaquinone methyltransferase / 2-methoxy-6-polyprenyl-1,4-benzoquinol methylase: ubiE.

[Other genes on the map]
* H2866_05735: SCP2 domain-containing protein [K24843]

[Modules complete in this genome]
* Ubiquinone biosynthesis, prokaryotes, chorismate (+ polyprenyl-PP) => ubiquinol (M00117)
* Ubiquinone biosynthesis, O2-independent, prokaryotes, chorismate (+ polyprenyl-PP) => ubiquinol (M00989)
